Pathway: Tyrosine metabolism - Mycolicibacter heraklionensis
KEGG pathway mher00350
Organism: Mycolicibacter heraklionensis (Prokaryotes > Bacteria > Actinomycetota > Mycolicibacter)
The steps and any description are KEGG's general ones. This genome's genes are matched to them by orthology.
Class: Metabolism > Amino acid metabolism

Reactions:
* L-Tyrosine <=> 3-(4-Hydroxyphenyl)pyruvate. L-Tyrosine + 2-Oxoglutarate <=> 3-(4-Hydroxyphenyl)pyruvate + L-Glutamate (R00734, EC 2.6.1.9). Catalysed by histidinol-phosphate aminotransferase: hisC (K3U94_22175), K3U94_03435, K3U94_12125.
* Homogentisate => 4-Maleylacetoacetate. Homogentisate + Oxygen <=> 4-Maleylacetoacetate (R02519, EC 1.13.11.5). Catalysed by homogentisate 1,2-dioxygenase: K3U94_16220.
* 3,4-Dihydroxyphenylacetaldehyde => 3,4-Dihydroxyphenylacetate. 3,4-Dihydroxyphenylacetaldehyde + NAD+ + H2O <=> 3,4-Dihydroxyphenylacetate + NADH + H+ (R03300, EC 1.2.1.39). Catalysed by phenylacetaldehyde dehydrogenase: K3U94_19850.
* 3,4-Dihydroxyphenylacetate => Homovanillate. S-Adenosyl-L-methionine + 3,4-Dihydroxyphenylacetate <=> S-Adenosyl-L-homocysteine + Homovanillate (R03304, EC 2.1.1.6). Catalysed by catechol O-methyltransferase: K3U94_10520.
* Tyramine => 4-Hydroxyphenylacetaldehyde. Tyramine + H2O + Oxygen <=> 4-Hydroxyphenylacetaldehyde + Ammonia + Hydrogen peroxide (R02382, EC 1.4.3.4). Catalysed by monoamine oxidase: K3U94_04600.
* 4-Hydroxyphenylacetaldehyde <=> 4-Hydroxyphenylacetate. 4-Hydroxyphenylacetaldehyde + NAD+ + H2O <=> 4-Hydroxyphenylacetate + NADH + H+ (R02695, EC 1.2.1.39). Catalysed by phenylacetaldehyde dehydrogenase: K3U94_19850.
* Succinate semialdehyde => Succinate. Succinate semialdehyde + NAD+ + H2O <=> Succinate + NADH + H+ (R00713, EC 1.2.1.16). Catalysed by succinate-semialdehyde dehydrogenase / glutarate-semialdehyde dehydrogenase: K3U94_01230, K3U94_01625, K3U94_18560, K3U94_20620.
* Succinate semialdehyde => Succinate. Succinate semialdehyde + NADP+ + H2O <=> Succinate + NADPH + H+ (R00714, EC 1.2.1.16, 1.2.1.79). Catalysed by succinate-semialdehyde dehydrogenase / glutarate-semialdehyde dehydrogenase: K3U94_01230, K3U94_01625, K3U94_18560, K3U94_20620.
* Dopamine => 3,4-Dihydroxyphenylacetaldehyde. Dopamine + H2O + Oxygen <=> 3,4-Dihydroxyphenylacetaldehyde + Ammonia + Hydrogen peroxide (R04300, EC 1.4.3.4). Catalysed by monoamine oxidase: K3U94_04600.
* Dopamine => 3-Methoxytyramine. S-Adenosyl-L-methionine + Dopamine <=> S-Adenosyl-L-homocysteine + 3-Methoxytyramine (R04301, EC 2.1.1.6). Catalysed by catechol O-methyltransferase: K3U94_10520.
* 3-Methoxytyramine => 3-Methoxy-4-hydroxyphenylacetaldehyde. 3-Methoxytyramine + H2O + Oxygen <=> 3-Methoxy-4-hydroxyphenylacetaldehyde + Hydrogen peroxide + Ammonia (R04890, EC 1.4.3.4). Catalysed by monoamine oxidase: K3U94_04600.
* L-Noradrenaline => 3,4-Dihydroxymandelaldehyde. L-Noradrenaline + H2O + Oxygen <=> 3,4-Dihydroxymandelaldehyde + Ammonia + Hydrogen peroxide (R02532, EC 1.4.3.4). Catalysed by monoamine oxidase: K3U94_04600.
* 3,4-Dihydroxymandelate <=> 3-Methoxy-4-hydroxymandelate. S-Adenosyl-L-methionine + 3,4-Dihydroxymandelate <=> S-Adenosyl-L-homocysteine + 3-Methoxy-4-hydroxymandelate (R04887, EC 2.1.1.6). Catalysed by catechol O-methyltransferase: K3U94_10520.
* L-Noradrenaline => L-Normetanephrine. S-Adenosyl-L-methionine + L-Noradrenaline <=> S-Adenosyl-L-homocysteine + L-Normetanephrine (R02534, EC 2.1.1.6). Catalysed by catechol O-methyltransferase: K3U94_10520.
* L-Normetanephrine => 3-Methoxy-4-hydroxyphenylglycolaldehyde. L-Normetanephrine + H2O + Oxygen <=> 3-Methoxy-4-hydroxyphenylglycolaldehyde + Ammonia + Hydrogen peroxide (R04893, EC 1.4.3.4). Catalysed by monoamine oxidase: K3U94_04600.
* L-Adrenaline => 3,4-Dihydroxymandelaldehyde. L-Adrenaline + H2O + Oxygen <=> 3,4-Dihydroxymandelaldehyde + Methylamine + Hydrogen peroxide (R02919, EC 1.4.3.4). Catalysed by monoamine oxidase: K3U94_04600.
* L-Adrenaline => L-Metanephrine. S-Adenosyl-L-methionine + L-Adrenaline <=> S-Adenosyl-L-homocysteine + L-Metanephrine (R02920, EC 2.1.1.6). Catalysed by catechol O-methyltransferase: K3U94_10520.
* L-Metanephrine => 3-Methoxy-4-hydroxyphenylglycolaldehyde. L-Metanephrine + H2O + Oxygen <=> 3-Methoxy-4-hydroxyphenylglycolaldehyde + Hydrogen peroxide + Methylamine (R04894, EC 1.4.3.4). Catalysed by monoamine oxidase: K3U94_04600.
* 3,4-Dihydroxyphenylethyleneglycol <=> 3,4-Dihydroxymandelaldehyde. 3,4-Dihydroxyphenylethyleneglycol + NAD+ <=> 3,4-Dihydroxymandelaldehyde + NADH + H+ (R04880, EC 1.1.1.1). Catalysed by alcohol dehydrogenase: K3U94_00735, K3U94_09720, K3U94_13560; S-(hydroxymethyl)glutathione dehydrogenase / alcohol dehydrogenase: K3U94_00905, K3U94_20390; alcohol dehydrogenase, propanol-preferring: K3U94_00405, K3U94_11145.
* 3,4-Dihydroxyphenylethyleneglycol => 3-Methoxy-4-hydroxyphenylethyleneglycol. S-Adenosyl-L-methionine + 3,4-Dihydroxyphenylethyleneglycol <=> S-Adenosyl-L-homocysteine + 3-Methoxy-4-hydroxyphenylethyleneglycol (R04881, EC 2.1.1.6). Catalysed by catechol O-methyltransferase: K3U94_10520.
